# Cell division > DNA replication > elongation > DNA polymerase delta complex > component POLD2

Organism: Cucumis sativus
Source: MapMan bin assignment (MapMan store resource 536)

Genes assigned to this bin (1):
- csav3_3g038830

Identifier: 13.1.3.2.2
Parent bin: Cell division > DNA replication > elongation > DNA polymerase delta complex
